Organism: Oryza minuta

Inferred computationally, by protein orthology, from the curated rice pathway; names of forms and residue numbers follow that pathway's proteins.

Steps (the source gives no order; links and order are inferred where one step's product is used by another):

(1) expression of MYB15 homolog
Outputs: Homologues of MYB15 homolog
Location: nucleoplasm
Where:
  Homologues of MYB15 homolog = any of MiLcomp115583_c0_seq1, MiLcomp136973_c0_seq3, MiLcomp132463_c0_seq6, MiLcomp136973_c0_seq1, MiLcomp126130_c0_seq1, MiLcomp140195_c0_seq10, MiLcomp118567_c0_seq1, MiLcomp115487_c0_seq1, MiLcomp136973_c0_seq2, MiLcomp114105_c0_seq1, MiLcomp140195_c0_seq5, MiLcomp142957_c0_seq7, MiLcomp132463_c0_seq3
Next: step 2

(2) expression of CBF1 homolog
Outputs: CBF1 homolog
Location: nucleoplasm
Negative regulators: Homologues of MYB15 homolog
Where:
  CBF1 homolog = any of CBF1 homolog (MiLcomp142832_c0_seq2), DREB1G (MiLcomp142832_c0_seq2)
Next: step 4

(3) expression of LOS2 homolog
Outputs: LOS2 homolog (MiLcomp137104_c0_seq1)
Location: nucleoplasm
Next: step 4

(4) expression of ZAT10 homolog
Outputs: Homologues of ZAT10 homolog
Location: nucleoplasm
Negative regulators: CBF1 homolog | LOS2 homolog (MiLcomp137104_c0_seq1)
Where:
  Homologues of ZAT10 homolog = any of MiLcomp126991_c0_seq1, MiLcomp126991_c0_seq2

(5) expression of FR6
Outputs: MiLcomp141215_c0_seq1
Location: nucleoplasm

Participating genes (18): MiLcomp114105_c0_seq1, MiLcomp115487_c0_seq1, MiLcomp115583_c0_seq1, MiLcomp118567_c0_seq1, MiLcomp126130_c0_seq1, MiLcomp126991_c0_seq1, MiLcomp126991_c0_seq2, MiLcomp132463_c0_seq3, MiLcomp132463_c0_seq6, MiLcomp136973_c0_seq1, MiLcomp136973_c0_seq2, MiLcomp136973_c0_seq3, MiLcomp137104_c0_seq1, MiLcomp140195_c0_seq10, MiLcomp140195_c0_seq5, MiLcomp141215_c0_seq1, MiLcomp142832_c0_seq2, MiLcomp142957_c0_seq7

Pathway: Response to cold temperature
Plant Reactome R-OMI-8879007; GO: response to cold (GO:0009409)

Part of: Responses to stimuli: abiotic stimuli and stresses